Pentose phosphate pathway in unclassified Ruminococcus (metagenomic species pangenome msp_0606)
Subsystem of Gut microbiome atlas model msp_0606, a genome-scale metabolic model of unclassified Ruminococcus (metagenomic species pangenome msp_0606). It holds 11 reactions.
The model file names no subsystems; reactions are grouped by the subsystem or pathway that their identifiers have in BiGG, VMH, KEGG or MetaCyc, so a group may be only a fragment of its pathway.

reaction | equation | compartment | EC | gene rule | PMID
rxn00772: ATP:D-ribose 5-phosphotransferase | ATP + D-Ribose => ADP + ribose-5-phosphate | cytosol | 2.7.1.15 | - | -
rxn00770: ATP:D-ribose-5-phosphate pyrophosphotransferase | ATP + ribose-5-phosphate => AMP + PRPP | cytosol | 2.7.6.1 | - | -
rxn00777: D-Ribose-5-phosphate ketol-isomerase | ribose-5-phosphate <=> D-Ribulose5-phosphate | cytosol | 5.3.1.6 | - | -
rxn01116: D-Ribulose-5-phosphate 3-epimerase | D-Ribulose5-phosphate <=> D-Xylulose5-phosphate | cytosol | 5.1.3.1 | - | -
rxn00778: D-Ribose 1,5-phosphomutase | Ribose 1-phosphate <=> ribose-5-phosphate | cytosol | 5.4.2.2, 5.4.2.7 | - | -
rxn01108: beta-D-Glucose:NAD+ 1-oxoreductase | NAD + beta-D-Glucose <=> NADH + H+ + Gluconolactone | cytosol | 1.1.1.47 | - | -
rxn01109: beta-D-Glucose:NADP+ 1-oxoreductase | NADP + beta-D-Glucose <=> NADPH + H+ + Gluconolactone | cytosol | 1.1.1.47 | - | -
rxn01986: 2-Deoxy-D-ribose 1-phosphate 1,5-phosphomutase | deoxyribose-1-phosphate <=> deoxyribose-5-phosphate | cytosol | 5.4.2.7 | - | -
rxn00784: 2-Deoxy-D-ribose-5-phosphate acetaldehyde-lyase | deoxyribose-5-phosphate <=> Acetaldehyde + Glyceraldehyde3-phosphate | cytosol | 4.1.2.4 | - | -
rxn01200: Sedoheptulose-7-phosphate:D-glyceraldehyde-3-phosphate | Glyceraldehyde3-phosphate + Sedoheptulose7-phosphate => ribose-5-phosphate + D-Xylulose5-phosphate | cytosol | 2.2.1.1 | - | -
rxn01333: Sedoheptulose-7-phosphate:D-glyceraldehyde-3-phosphate | Glyceraldehyde3-phosphate + Sedoheptulose7-phosphate <=> D-fructose-6-phosphate + D-Erythrose4-phosphate | cytosol | 2.2.1.2 | - | -